Protein glycosylation in Ruminiclostridium sufflavum DSM 19573

Class: Protein modification. Proteins placed by automatic annotation (unreviewed entries).

Other members. Genes: LY28_02911 (A0A318XV07)
